EMBL GEMs Kineosphaera limosa NBRC 100340: Fatty acid activation
Organism: Kineosphaera limosa NBRC 100340
4 reactions and 5 genes.
The model file names no subsystems; reactions are grouped by the subsystem or pathway that their identifiers have in BiGG, VMH, KEGG or MetaCyc, so a group may be only a fragment of its pathway.

1. Fatty acid  CoA ligase  hexadecanoate, EC 6.2.1.3
   ATP + Coenzyme A + Hexadecanoate (n-C16:0) → AMP + Palmitoyl-CoA (n-C16:0CoA) + Diphosphate  (cytosol)
   Genes: WP_006590695.1 or WP_006591018.1 or WP_006592816.1 or WP_006593465.1 or WP_006594404.1

2. Fatty acid  CoA ligase  hexadecenoate
   ATP + Coenzyme A + Hexadecenoate (n-C16:1) → AMP + Hexadecenoyl-CoA (n-C16:1CoA) + Diphosphate  (cytosol)
   Genes: WP_006590695.1 or WP_006591018.1 or WP_006594404.1

3. Fatty acid  CoA ligase  octadecenoate
   ATP + Coenzyme A + Octadecenoate (n-C18:1) → AMP + Octadecenoyl-CoA (n-C18:1CoA) + Diphosphate  (cytosol)
   Genes: WP_006590695.1 or WP_006591018.1 or WP_006594404.1

4. Fatty-acid--CoA ligase (octanoate), EC 6.2.1.3
   ATP + Coenzyme A + Octanoate (n-C8:0) → AMP + Octanoyl-CoA (n-C8:0CoA) + Diphosphate  (cytosol)
   Genes: WP_006592816.1